Regulon: OGLUM02G25890 targets (part 1 of 7)
Species: Oryza glumaepatula
Database: PlantRegMap
Method: promoter scan with the factor's binding motif, no further support

Genes with the motif in their promoter (13541):
OGLUM11G02480, OGLUM02G16700, OGLUM04G11740, OGLUM03G09850, OGLUM03G22170, OGLUM11G05870, OGLUM05G09390, OGLUM03G11030, OGLUM02G38590, OGLUM04G22150, OGLUM05G22520, OGLUM04G20970, OGLUM06G01000, OGLUM05G17080, OGLUM02G28740, OGLUM02G04380, OGLUM01G03850, OGLUM02G01740, OGLUM06G09120, OGLUM06G25520, OGLUM07G05580, OGLUM02G37980, OGLUM09G07530, OGLUM08G12300, OGLUM02G19570,
OGLUM08G11410, OGLUM01G44590, OGLUM07G03030, OGLUM03G15620, OGLUM02G23290, OGLUM04G30130, OGLUM03G08100, OGLUM01G35380, OGLUM04G29790, OGLUM06G23440, OGLUM07G20350, OGLUM11G17230, OGLUM12G13490, OGLUM02G12120, OGLUM03G24750, OGLUM11G19140, OGLUM09G18090, OGLUM06G00040, OGLUM10G15440, OGLUM09G15510, OGLUM03G18600, OGLUM04G14810, OGLUM02G35590, OGLUM02G10790, EPlOGLuG00000001207,
OGLUM07G00130, OGLUM02G18090, OGLUM04G08870, OGLUM05G04310, OGLUM07G00360, OGLUM04G13940, OGLUM07G08110, OGLUM11G16930, OGLUM06G18000, OGLUM07G14040, EPlOGLuG00000003341, OGLUM11G09110, OGLUM01G04070, OGLUM02G35340, OGLUM02G18230, OGLUM09G03300, OGLUM03G26110, OGLUM07G06080, OGLUM09G14460, OGLUM03G05790, OGLUM01G48150, OGLUM09G16500, OGLUM10G10850, OGLUM04G19450, OGLUM03G12560,
OGLUM05G24900, OGLUM01G31240, OGLUM03G18490, OGLUM08G17070, OGLUM07G11300, OGLUM01G49870, OGLUM01G02110, OGLUM09G08530, EPlOGLuG00000000327, OGLUM08G21440, OGLUM01G06680, EPlOGLuG00000002745, OGLUM02G11410, OGLUM02G24180, OGLUM01G26600, OGLUM11G12530, OGLUM01G03080, OGLUM08G23640, OGLUM07G20650, OGLUM01G27870, OGLUM01G34390, OGLUM09G15080, OGLUM02G04950, OGLUM06G11470, OGLUM09G07210,
OGLUM05G24020, OGLUM02G17920, OGLUM04G05830, OGLUM06G22080, OGLUM07G12910, OGLUM03G05310, OGLUM08G18010, OGLUM06G17650, EPlOGLuG00000000130, OGLUM05G20230, OGLUM04G13560, OGLUM06G06950, OGLUM02G01840, OGLUM05G03280, OGLUM08G05570, OGLUM07G12620, OGLUM03G04820, OGLUM07G14390, OGLUM01G16640, OGLUM08G14320, OGLUM12G02620, OGLUM11G05780, OGLUM03G39420, OGLUM12G15410, OGLUM06G07600,
OGLUM06G09210, OGLUM06G24810, OGLUM03G12990, OGLUM09G06030, OGLUM04G08370, OGLUM08G01340, OGLUM06G11790, OGLUM10G01630, OGLUM10G15450, OGLUM06G01130, OGLUM02G27550, OGLUM07G26430, OGLUM09G04340, OGLUM12G18990, OGLUM09G06220, OGLUM03G27400, OGLUM02G00840, OGLUM07G01770, OGLUM01G20940, OGLUM04G05050, OGLUM03G33000, OGLUM10G07600, OGLUM08G03150, OGLUM04G24920, OGLUM05G12680,
OGLUM06G15880, OGLUM08G18730, OGLUM02G23650, OGLUM02G05660, OGLUM05G03030, OGLUM12G21060, OGLUM07G15630, OGLUM09G02870, OGLUM03G14870, OGLUM02G22880, OGLUM02G39060, OGLUM01G31210, OGLUM12G14720, OGLUM04G22420, OGLUM08G07350, OGLUM12G16300, OGLUM01G00740, OGLUM12G10180, OGLUM03G10330, OGLUM01G09420, OGLUM10G02430, OGLUM12G20000, OGLUM04G20300, OGLUM11G11550, OGLUM08G13190,
OGLUM11G17240, OGLUM02G21190, OGLUM06G13120, OGLUM01G45010, OGLUM11G18770, OGLUM07G25310, OGLUM10G08460, OGLUM10G18080, OGLUM12G11870, OGLUM02G11010, OGLUM08G18140, OGLUM12G13560, OGLUM03G36410, OGLUM05G28300, OGLUM02G02500, OGLUM10G18520, OGLUM01G09490, OGLUM06G09270, OGLUM04G11160, OGLUM04G02870, OGLUM02G06490, OGLUM02G32560, OGLUM09G09960, OGLUM04G12300, OGLUM04G14660,
OGLUM01G34570, OGLUM07G14320, OGLUM12G08100, OGLUM01G46500, OGLUM01G41520, OGLUM10G18870, OGLUM10G19170, OGLUM02G35110, OGLUM10G15560, OGLUM09G12410, OGLUM02G08330, OGLUM08G07660, OGLUM05G26240, OGLUM10G07900, OGLUM03G07780, OGLUM01G46190, OGLUM03G41070, OGLUM11G03150, OGLUM09G02960, OGLUM02G28840, OGLUM02G10900, OGLUM02G03500, OGLUM02G15330, OGLUM04G04960, OGLUM02G27120,
OGLUM08G16080, OGLUM12G05010, OGLUM10G14340, OGLUM01G48230, OGLUM02G04850, EPlOGLuG00000002213, OGLUM07G15370, OGLUM11G09090, OGLUM09G01300, OGLUM07G25270, OGLUM08G13250, OGLUM11G05390, OGLUM01G34180, OGLUM08G02480, OGLUM04G29450, OGLUM05G13470, OGLUM09G21140, OGLUM05G18130, OGLUM03G01720, OGLUM06G08380, OGLUM06G11920, OGLUM01G37920, OGLUM06G02530, OGLUM02G13020, OGLUM07G00430,
OGLUM01G44850, OGLUM11G11520, OGLUM06G04730, OGLUM01G17720, OGLUM01G08950, OGLUM01G27510, OGLUM10G08300, OGLUM06G26830, EPlOGLuG00000003108, OGLUM12G14840, OGLUM12G06190, OGLUM05G21430, OGLUM04G00750, OGLUM04G18040, OGLUM05G13280, OGLUM10G02130, OGLUM04G09220, OGLUM01G23910, OGLUM11G22530, OGLUM01G05280, OGLUM09G16780, OGLUM06G27860, OGLUM01G00870, OGLUM02G16320, OGLUM11G20570,
OGLUM02G29480, OGLUM11G13170, OGLUM06G11780, OGLUM08G23120, OGLUM01G14130, OGLUM06G26610, EPlOGLuG00000000089, EPlOGLuG00000000718, OGLUM03G00620, OGLUM01G38850, OGLUM10G00150, OGLUM07G11560, OGLUM09G01030, OGLUM02G11460, OGLUM11G08100, EPlOGLuG00000001967, OGLUM01G39060, OGLUM01G24810, OGLUM11G11660, EPlOGLuG00000003247, OGLUM01G05400, OGLUM05G06710, OGLUM02G28830, OGLUM03G15130, OGLUM04G27810,
OGLUM04G04980, OGLUM01G04200, OGLUM03G40550, OGLUM01G42620, OGLUM05G14960, OGLUM09G16300, OGLUM04G13950, OGLUM11G01490, OGLUM05G01030, OGLUM12G05970, OGLUM04G00760, OGLUM02G10710, OGLUM04G18320, OGLUM01G07360, OGLUM06G12000, OGLUM12G03770, OGLUM02G15380, OGLUM03G13300, OGLUM05G05770, OGLUM10G18040, OGLUM01G42710, OGLUM04G14120, OGLUM03G18730, OGLUM12G12670, OGLUM06G27420,
OGLUM04G00640, OGLUM08G20280, OGLUM04G13020, OGLUM06G03230, OGLUM01G08680, OGLUM04G12620, OGLUM02G02110, OGLUM06G10890, OGLUM04G25170, OGLUM09G20450, OGLUM11G12490, OGLUM02G21240, OGLUM07G23060, OGLUM07G04360, OGLUM04G06770, OGLUM01G21090, OGLUM01G04920, OGLUM12G19370, OGLUM01G10040, OGLUM11G08290, OGLUM03G18340, OGLUM11G00490, OGLUM11G19610, OGLUM03G04300, OGLUM04G22980,
OGLUM06G16180, OGLUM01G09950, OGLUM04G22970, OGLUM11G11840, OGLUM12G05900, OGLUM01G46640, OGLUM01G23510, OGLUM01G26520, OGLUM06G01950, EPlOGLuG00000002579, OGLUM04G12020, OGLUM12G19950, OGLUM04G20060, OGLUM02G29420, OGLUM09G16850, OGLUM01G00480, OGLUM03G29340, OGLUM01G18120, OGLUM01G30570, OGLUM06G08770, OGLUM06G28890, OGLUM01G43350, OGLUM01G06280, OGLUM05G24450, OGLUM02G07720,
OGLUM06G00190, OGLUM05G24260, OGLUM05G15500, OGLUM02G23380, OGLUM05G03020, OGLUM08G05660, OGLUM12G19530, OGLUM01G05120, OGLUM04G07830, OGLUM12G00320, OGLUM08G15530, OGLUM10G05080, OGLUM07G18800, OGLUM03G05470, OGLUM06G17840, OGLUM09G12500, OGLUM05G19200, OGLUM06G17300, OGLUM09G10520, OGLUM07G10280, OGLUM05G19600, OGLUM04G28260, OGLUM01G32150, OGLUM09G17700, OGLUM06G16230,
OGLUM09G11730, OGLUM02G21460, OGLUM04G22650, OGLUM06G20200, OGLUM08G09980, OGLUM07G07840, OGLUM08G14950, OGLUM11G06440, OGLUM06G06560, OGLUM05G15750, OGLUM01G19210, OGLUM01G20930, OGLUM01G10160, OGLUM12G17980, OGLUM10G17530, EPlOGLuG00000003291, OGLUM06G20580, OGLUM03G41100, OGLUM12G09810, OGLUM10G19510, OGLUM11G21560, OGLUM02G13160, OGLUM02G09740, OGLUM04G00470, OGLUM08G02420,
OGLUM03G05990, OGLUM02G15890, OGLUM09G08970, OGLUM01G40090, OGLUM01G48430, OGLUM01G24830, OGLUM12G01920, OGLUM08G08980, OGLUM01G40060, OGLUM01G08930, OGLUM07G15760, OGLUM03G17010, OGLUM12G14430, OGLUM05G07870, OGLUM11G21020, OGLUM04G16710, OGLUM06G03330, OGLUM12G20370, OGLUM02G18190, OGLUM03G20160, OGLUM02G12990, OGLUM01G18740, OGLUM05G24920, OGLUM11G19600, OGLUM11G20980,
OGLUM02G06020, OGLUM12G18240, OGLUM02G17460, OGLUM05G16350, OGLUM02G19210, OGLUM08G18650, OGLUM04G26520, OGLUM01G25120, OGLUM03G35390, OGLUM03G19210, OGLUM01G39320, OGLUM03G37010, OGLUM06G21090, OGLUM11G02350, OGLUM11G15290, OGLUM02G10850, OGLUM03G11570, EPlOGLuG00000000038, OGLUM08G19690, OGLUM12G04210, OGLUM07G03620, OGLUM05G22320, OGLUM01G19700, OGLUM01G22370, OGLUM05G06780,
OGLUM05G17480, OGLUM01G12680, OGLUM11G20860, OGLUM08G12550, OGLUM05G22010, OGLUM04G15550, OGLUM07G27410, OGLUM01G43250, OGLUM08G23060, OGLUM03G22680, OGLUM07G27260, OGLUM07G01460, OGLUM11G03550, OGLUM09G18520, OGLUM04G04050, OGLUM04G02780, OGLUM07G08660, OGLUM02G05890, OGLUM11G11020, OGLUM11G05600, OGLUM02G02720, OGLUM08G05190, OGLUM03G40990, OGLUM03G00180, OGLUM02G25970,
OGLUM05G16000, OGLUM11G05810, OGLUM06G10910, OGLUM03G19950, OGLUM08G18720, OGLUM04G12960, OGLUM01G00530, OGLUM08G12310, OGLUM08G12370, OGLUM02G10970, OGLUM05G09870, OGLUM07G21230, OGLUM01G39610, OGLUM09G06010, OGLUM07G02720, OGLUM02G09260, OGLUM02G23790, OGLUM07G24470, OGLUM06G18440, OGLUM09G20330, OGLUM01G47930, OGLUM05G00880, OGLUM08G20090, EPlOGLuG00000000262, OGLUM07G10830,
OGLUM06G04170, OGLUM04G13250, OGLUM06G28600, OGLUM05G14870, OGLUM11G04070, OGLUM01G16540, OGLUM04G15140, OGLUM04G04340, OGLUM02G08190, OGLUM06G04740, OGLUM04G08670, OGLUM11G21450, OGLUM07G00850, OGLUM10G14910, OGLUM04G27520, OGLUM06G16670, OGLUM05G08080, OGLUM05G18830, OGLUM10G17190, OGLUM06G22800, OGLUM09G13230, OGLUM11G06750, OGLUM06G29800, OGLUM04G10330, OGLUM03G01050,
OGLUM06G23040, OGLUM11G18640, OGLUM02G03480, OGLUM05G17380, OGLUM03G35050, OGLUM01G24740, OGLUM07G01320, OGLUM04G25510, OGLUM08G14170, OGLUM01G01700, OGLUM05G14630, OGLUM12G10970, OGLUM11G04910, OGLUM12G16930, OGLUM01G15320, OGLUM11G07480, OGLUM12G10160, OGLUM06G08230, OGLUM02G30610, OGLUM08G07720, OGLUM03G04210, OGLUM07G24050, OGLUM01G16610, OGLUM06G25580, OGLUM09G01260,
OGLUM02G16720, OGLUM02G24720, OGLUM07G18320, OGLUM05G16770, OGLUM01G49750, OGLUM04G23420, OGLUM08G16170, OGLUM09G17530, OGLUM02G14220, OGLUM03G07400, OGLUM08G18180, OGLUM03G36630, OGLUM02G24310, OGLUM03G28630, OGLUM01G23860, OGLUM05G29180, OGLUM07G21840, OGLUM12G02780, OGLUM06G22940, OGLUM11G00070, OGLUM04G07930, OGLUM12G21670, OGLUM05G25920, OGLUM03G05510, OGLUM03G30380,
OGLUM03G40620, OGLUM01G49930, OGLUM10G15520, OGLUM09G18490, OGLUM08G18880, OGLUM04G27480, OGLUM05G25660, OGLUM01G30320, OGLUM04G14750, OGLUM01G46760, OGLUM10G04200, OGLUM04G11590, OGLUM04G16010, OGLUM07G07830, OGLUM03G06620, OGLUM09G00290, OGLUM05G26650, OGLUM04G08800, OGLUM07G15070, OGLUM09G02090, OGLUM08G12130, OGLUM05G02000, OGLUM06G22390, OGLUM11G03490, OGLUM12G03710,
OGLUM03G07190, OGLUM11G00540, OGLUM01G22380, OGLUM05G11460, OGLUM01G48590, OGLUM08G03680, OGLUM06G07160, OGLUM02G36160, OGLUM08G07630, OGLUM01G17220, EPlOGLuG00000000008, OGLUM01G15010, EPlOGLuG00000000782, OGLUM04G03230, OGLUM02G02040, OGLUM05G20040, OGLUM05G07630, OGLUM09G17770, OGLUM06G03510, OGLUM07G25240, OGLUM05G23910, OGLUM01G28850, OGLUM04G21570, OGLUM01G20260, OGLUM03G16630,
OGLUM02G16970, OGLUM09G07680, OGLUM03G13590, OGLUM05G05890, OGLUM02G18050, OGLUM06G14150, OGLUM05G01750, OGLUM04G18290, OGLUM07G20190, OGLUM03G23280, EPlOGLuG00000000566, OGLUM04G26840, OGLUM06G27270, OGLUM08G00820, OGLUM05G09130, OGLUM08G01080, OGLUM06G22480, OGLUM12G05270, OGLUM11G12780, OGLUM02G32370, OGLUM06G03400, OGLUM09G17440, OGLUM04G16440, OGLUM08G02580, OGLUM04G29410,
OGLUM01G42670, OGLUM03G27540, OGLUM04G08210, OGLUM10G02090, OGLUM06G22640, OGLUM09G14190, OGLUM07G04480, OGLUM03G36860, OGLUM02G07780, OGLUM04G29040, OGLUM07G15700, OGLUM03G04560, OGLUM06G18290, OGLUM11G18600, OGLUM11G15840, OGLUM01G03300, OGLUM02G35480, OGLUM05G27460, OGLUM05G08270, OGLUM02G05690, OGLUM09G19500, OGLUM08G25250, OGLUM02G36070, OGLUM02G29320, OGLUM01G07160,
OGLUM05G10560, OGLUM10G05450, OGLUM10G12490, OGLUM05G13620, OGLUM11G12120, OGLUM06G00220, OGLUM08G21130, OGLUM10G00530, OGLUM08G06170, OGLUM11G15910, OGLUM09G03310, OGLUM10G05640, OGLUM10G18530, OGLUM08G14020, OGLUM02G36680, OGLUM01G13250, OGLUM08G20040, OGLUM04G03840, OGLUM01G40940, OGLUM01G43630, OGLUM12G06680, OGLUM12G20700, OGLUM02G10930, OGLUM05G26640, OGLUM07G25010,
OGLUM05G03580, OGLUM03G14500, OGLUM12G21420, OGLUM04G18390, OGLUM09G02450, OGLUM10G00240, OGLUM03G37620, OGLUM12G03180, OGLUM03G19420, OGLUM11G18590, EPlOGLuG00000003342, OGLUM03G08430, OGLUM08G24930, OGLUM11G20260, OGLUM03G22430, OGLUM10G09750, OGLUM02G19810, OGLUM12G03050, OGLUM09G17280, OGLUM08G19580, OGLUM04G16780, OGLUM09G18100, OGLUM06G08580, EPlOGLuG00000000001, OGLUM01G17240,
OGLUM02G20480, OGLUM06G18960, OGLUM04G09120, OGLUM02G37170, OGLUM06G07150, OGLUM05G03220, OGLUM01G48820, OGLUM06G04310, OGLUM03G08410, OGLUM08G04600, OGLUM11G10310, OGLUM03G04730, OGLUM05G03910, OGLUM12G07450, OGLUM02G10450, OGLUM03G30600, OGLUM04G25790, EPlOGLuG00000002648, OGLUM03G03880, OGLUM03G24540, OGLUM02G13870, OGLUM04G16950, OGLUM02G07430, OGLUM03G30270, OGLUM07G23050,
OGLUM05G03980, OGLUM03G34400, OGLUM08G21780, OGLUM06G28780, OGLUM12G17620, OGLUM12G04630, OGLUM01G47520, OGLUM08G16180, OGLUM07G18330, OGLUM06G23050, OGLUM06G20470, OGLUM11G15810, OGLUM05G12590, OGLUM02G03930, OGLUM03G41260, OGLUM08G20510, OGLUM02G16190, OGLUM02G25870, OGLUM10G18620, OGLUM01G02970, OGLUM12G12420, OGLUM07G03240, OGLUM01G11240, OGLUM05G05950, OGLUM09G16630,
OGLUM05G21570, OGLUM02G16550, OGLUM04G02000, OGLUM02G04840, OGLUM02G11150, OGLUM04G03600, OGLUM02G20300, OGLUM07G21470, OGLUM12G13310, OGLUM12G00890, OGLUM01G01050, OGLUM04G15000, OGLUM03G28790, OGLUM03G38260, OGLUM08G11010, OGLUM11G02800, OGLUM01G02130, OGLUM01G12710, OGLUM02G11770, OGLUM01G36200, OGLUM10G08890, OGLUM08G17510, OGLUM07G17530, OGLUM11G03760, OGLUM02G39590,
OGLUM05G25790, OGLUM04G08480, OGLUM03G10940, OGLUM11G01070, OGLUM04G01320, OGLUM04G21890, OGLUM12G00600, OGLUM05G08530, OGLUM02G08710, OGLUM03G02090, OGLUM03G30310, OGLUM05G21900, OGLUM11G15490, OGLUM11G17940, OGLUM09G12050, OGLUM01G40300, OGLUM11G00650, OGLUM10G04130, OGLUM03G21780, OGLUM10G09330, OGLUM11G06050, OGLUM03G18530, OGLUM02G39560, OGLUM02G34130, OGLUM02G23800,
OGLUM01G05240, OGLUM10G00010, OGLUM11G20280, OGLUM12G10690, OGLUM02G39290, OGLUM12G08900, OGLUM01G22720, OGLUM08G11160, OGLUM05G01350, OGLUM09G12930, OGLUM09G08450, OGLUM03G25020, OGLUM06G22220, OGLUM04G15580, OGLUM06G23260, OGLUM03G14260, OGLUM02G12290, OGLUM09G13610, OGLUM12G05770, OGLUM10G05980, OGLUM11G07770, OGLUM09G06250, OGLUM06G11570, OGLUM09G06230, OGLUM01G11630,
OGLUM01G38490, OGLUM03G23800, OGLUM03G16440, OGLUM12G08790, OGLUM04G23960, OGLUM05G20120, OGLUM09G00050, OGLUM04G02340, OGLUM02G36590, OGLUM05G07140, OGLUM11G15480, OGLUM03G05410, OGLUM01G44770, OGLUM05G01250, OGLUM11G20420, OGLUM08G16520, OGLUM03G36310, OGLUM02G18560, OGLUM10G12100, EPlOGLuG00000000474, OGLUM03G14600, OGLUM08G23730, OGLUM03G26740, OGLUM12G14680, OGLUM01G37840,
OGLUM08G03730, OGLUM01G49650, OGLUM11G16790, OGLUM01G24520, OGLUM07G11740, OGLUM10G11980, OGLUM11G09860, OGLUM05G04900, OGLUM03G26450, EPlOGLuG00000000651, OGLUM02G35190, OGLUM10G09890, OGLUM06G21620, OGLUM02G09950, OGLUM02G06580, OGLUM12G21820, OGLUM07G25090, OGLUM12G08230, OGLUM07G16060, OGLUM05G26630, OGLUM11G06410, OGLUM08G02790, OGLUM01G44610, OGLUM12G00760, OGLUM06G29090,
OGLUM02G10320, OGLUM12G05610, OGLUM01G33740, OGLUM07G23360, OGLUM02G14350, OGLUM12G11580, OGLUM03G24770, OGLUM01G48320, OGLUM04G29850, OGLUM08G12920, OGLUM06G16820, OGLUM06G03490, OGLUM07G27400, OGLUM11G09520, OGLUM05G08650, OGLUM09G16150, OGLUM03G19470, OGLUM03G07420, OGLUM04G22940, OGLUM11G13100, OGLUM04G18730, OGLUM09G13180, OGLUM03G27970, OGLUM06G08660, OGLUM06G19850,
OGLUM09G09340, OGLUM01G33500, OGLUM01G24060, OGLUM01G17110, OGLUM09G14810, OGLUM08G21520, OGLUM08G08230, OGLUM01G36320, OGLUM05G08880, OGLUM03G38400, OGLUM04G08310, OGLUM05G03600, OGLUM02G06280, OGLUM10G03730, OGLUM09G16010, OGLUM11G09200, OGLUM06G29150, OGLUM01G05700, OGLUM03G40330, OGLUM02G17250, OGLUM07G10140, OGLUM03G03590, OGLUM02G23020, OGLUM02G20090, OGLUM07G22480,
OGLUM03G35440, OGLUM03G36380, OGLUM01G01830, OGLUM11G19490, OGLUM11G19870, OGLUM08G17980, OGLUM07G12730, OGLUM08G19610, OGLUM08G10660, OGLUM03G07730, OGLUM10G13690, OGLUM02G06920, OGLUM01G10610, OGLUM01G08070, OGLUM02G25440, OGLUM08G16570, OGLUM12G18550, OGLUM02G00010, OGLUM01G39590, OGLUM03G25900, OGLUM03G18380, OGLUM01G24130, OGLUM02G30410, OGLUM05G29130, OGLUM01G41970,
OGLUM02G08750, OGLUM03G28660, OGLUM03G31980, OGLUM01G07090, OGLUM01G23110, OGLUM01G04550, OGLUM02G31450, OGLUM05G17220, OGLUM10G14200, OGLUM09G11270, OGLUM12G17860, OGLUM12G02710, OGLUM01G08840, OGLUM08G15220, OGLUM08G09790, OGLUM07G23100, OGLUM08G15020, OGLUM06G26210, OGLUM05G12750, OGLUM02G01640, OGLUM08G07310, OGLUM01G31040, OGLUM02G02770, OGLUM03G26980, OGLUM11G21650,
OGLUM09G08120, OGLUM01G40200, OGLUM04G17940, OGLUM02G03110, OGLUM07G21120, EPlOGLuG00000000005, OGLUM11G05170, OGLUM05G12380, OGLUM01G30770, OGLUM06G09010, OGLUM02G25090, OGLUM03G35800, OGLUM07G18440, OGLUM01G25480, OGLUM07G01440, OGLUM04G15310, OGLUM11G15080, OGLUM05G22400, OGLUM10G00820, OGLUM06G13540, OGLUM06G18510, OGLUM01G24920, OGLUM02G16540, OGLUM11G09430, OGLUM04G25430,
OGLUM01G02410, OGLUM10G15000, OGLUM03G29890, OGLUM05G06290, OGLUM05G06860, OGLUM04G27440, OGLUM03G35620, OGLUM03G32670, OGLUM02G26920, OGLUM03G35480, OGLUM09G20690, EPlOGLuG00000001181, OGLUM11G21460, EPlOGLuG00000002679, OGLUM04G17310, OGLUM07G20130, OGLUM04G18270, OGLUM02G11510, OGLUM05G03080, OGLUM07G19090, OGLUM01G14460, OGLUM02G06720, OGLUM05G05360, OGLUM08G03600, OGLUM07G09820,
OGLUM04G00300, OGLUM05G06530, OGLUM02G26090, OGLUM04G01370, OGLUM01G11050, OGLUM03G26290, OGLUM06G27910, OGLUM01G49850, OGLUM01G44220, OGLUM06G24510, OGLUM01G39500, OGLUM11G13310, OGLUM05G06870, OGLUM04G24780, OGLUM04G24410, OGLUM02G19920, EPlOGLuG00000002833, OGLUM08G18660, OGLUM01G32370, OGLUM03G12300, OGLUM02G17910, OGLUM02G23220, OGLUM01G26560, OGLUM11G20750, OGLUM10G11650,
OGLUM06G09500, OGLUM05G02120, OGLUM08G00780, OGLUM09G20320, OGLUM06G08050, OGLUM12G17690, OGLUM03G41240, OGLUM08G02130, OGLUM12G04320, OGLUM12G13420, OGLUM06G01550, OGLUM03G38660, OGLUM08G01040, OGLUM01G19830, OGLUM12G13100, OGLUM03G05950, OGLUM08G15590, EPlOGLuG00000000492, OGLUM02G38660, OGLUM01G14480, OGLUM03G26720, OGLUM01G31010, OGLUM08G20170, OGLUM03G13680, OGLUM06G20820,
OGLUM02G14070, OGLUM05G28210, OGLUM03G23150, OGLUM06G18300, OGLUM09G13530, OGLUM09G14940, OGLUM08G07380, OGLUM11G08200, OGLUM10G18750, OGLUM07G10230, OGLUM03G18780, OGLUM07G04520, OGLUM03G11560, OGLUM05G17490, OGLUM02G01800, EPlOGLuG00000003278, OGLUM04G06480, OGLUM06G11960, OGLUM10G17200, OGLUM01G42090, OGLUM11G01400, OGLUM06G27640, OGLUM10G02360, OGLUM08G16660, OGLUM05G16440,
OGLUM10G06900, OGLUM10G01830, OGLUM02G32270, OGLUM07G06970, OGLUM01G40570, OGLUM01G48500, OGLUM10G07210, OGLUM02G06210, OGLUM02G00560, OGLUM01G40230, OGLUM09G14370, OGLUM10G08680, OGLUM02G12350, OGLUM11G02590, OGLUM08G03720, OGLUM05G27540, OGLUM01G26320, OGLUM07G15590, OGLUM04G16170, OGLUM04G29020, OGLUM11G04170, OGLUM08G24880, OGLUM11G04140, OGLUM01G20860, OGLUM08G06970,
OGLUM08G21730, OGLUM03G02470, OGLUM02G23620, OGLUM01G16660, OGLUM09G16100, OGLUM05G06000, OGLUM02G15160, OGLUM04G21730, OGLUM01G27580, OGLUM05G06360, OGLUM07G06060, OGLUM05G26500, OGLUM01G29100, OGLUM03G21030, OGLUM07G10410, OGLUM03G41190, OGLUM12G09700, OGLUM11G18140, OGLUM02G07860, OGLUM12G16850, OGLUM07G25480, OGLUM11G02690, OGLUM10G16540, OGLUM03G18870, OGLUM02G16460,
OGLUM09G18760, OGLUM04G26230, OGLUM02G08110, OGLUM06G20970, OGLUM05G06030, OGLUM11G22800, OGLUM08G01600, OGLUM01G06540, OGLUM08G04170, OGLUM03G26780, OGLUM11G17890, OGLUM08G03950, OGLUM06G06530, OGLUM02G19050, OGLUM04G21770, OGLUM11G19110, OGLUM09G17230, OGLUM06G18760, OGLUM06G08750, OGLUM07G23010, OGLUM05G18770, OGLUM02G17520, OGLUM10G16230, OGLUM12G04120, OGLUM03G28290,
OGLUM05G05420, OGLUM06G18530, OGLUM07G10430, OGLUM01G47090, OGLUM02G05860, OGLUM04G13820, OGLUM03G04060, OGLUM09G09430, OGLUM09G12870, OGLUM10G14800, OGLUM08G25560, OGLUM09G06900, OGLUM04G22250, OGLUM03G28300, OGLUM03G34710, OGLUM03G11540, OGLUM05G29730, OGLUM01G29570, OGLUM11G08450, OGLUM08G06150, OGLUM10G06590, OGLUM04G11850, OGLUM02G10060, OGLUM10G15880, OGLUM03G03270,
OGLUM12G12340, OGLUM04G09520, OGLUM07G00900, OGLUM05G09210, OGLUM08G10300, OGLUM03G28880, OGLUM08G03580, OGLUM09G00910, OGLUM11G12820, OGLUM03G38300, OGLUM09G19330, OGLUM03G06200, OGLUM09G12360, OGLUM07G13690, OGLUM06G08320, OGLUM02G16360, OGLUM07G00170, OGLUM09G10160, OGLUM12G06600, OGLUM06G23730, OGLUM09G05780, OGLUM09G02940, OGLUM11G00690, OGLUM01G41080, OGLUM08G16530,
OGLUM05G18030, OGLUM08G04660, OGLUM12G20040, OGLUM06G05320, OGLUM04G07900, OGLUM09G04090, OGLUM08G13390, OGLUM06G14340, OGLUM07G21400, OGLUM12G03430, OGLUM05G03680, OGLUM11G08820, OGLUM08G03630, OGLUM09G06590, OGLUM09G01280, OGLUM01G06820, OGLUM06G00850, OGLUM12G00590, OGLUM04G16200, OGLUM03G06700, OGLUM05G04730, OGLUM06G06750, OGLUM02G10230, OGLUM10G08640, OGLUM09G02500,
OGLUM06G10100, OGLUM11G03300, OGLUM06G26920, OGLUM12G12460, OGLUM05G07080, OGLUM02G23610, OGLUM03G29180, OGLUM06G11910, OGLUM02G20500, OGLUM05G04460, OGLUM01G16720, OGLUM03G10010, OGLUM05G19500, OGLUM04G05440, OGLUM02G35690, OGLUM04G25920, OGLUM01G07230, OGLUM03G31620, OGLUM07G20410, OGLUM12G13790, OGLUM02G18740, OGLUM10G10780, OGLUM04G11110, OGLUM03G15480, OGLUM10G12470,
OGLUM02G18510, OGLUM01G01010, OGLUM08G24850, EPlOGLuG00000002689, OGLUM02G23010, OGLUM01G11860, OGLUM03G40070, OGLUM03G03650, OGLUM01G06140, OGLUM10G11500, OGLUM03G01130, OGLUM12G21530, OGLUM03G01670, OGLUM06G23330, OGLUM06G27490, OGLUM01G22700, OGLUM11G08550, OGLUM09G03400, OGLUM10G01320, OGLUM09G06910, OGLUM06G17810, OGLUM04G04710, OGLUM08G14700, OGLUM02G10550, OGLUM06G02060,
OGLUM09G03640, OGLUM12G02510, OGLUM07G21150, OGLUM03G19980, OGLUM06G07670, OGLUM02G36490, OGLUM02G30530, OGLUM06G02090, OGLUM03G15310, OGLUM12G02460, EPlOGLuG00000003468, OGLUM07G07590, OGLUM04G30910, OGLUM12G03620, OGLUM03G11360, OGLUM07G03890, OGLUM01G34830, OGLUM01G19980, OGLUM01G03580, OGLUM11G16350, OGLUM07G25280, OGLUM03G25050, OGLUM02G00850, OGLUM03G05060, OGLUM01G16510,
OGLUM02G37590, OGLUM11G02550, OGLUM03G19890, OGLUM04G15470, OGLUM01G40680, OGLUM07G26710, OGLUM07G05240, OGLUM03G36940, OGLUM07G22010, OGLUM09G09100, OGLUM03G31940, OGLUM09G12380, OGLUM03G14530, OGLUM06G23700, OGLUM03G33370, EPlOGLuG00000003205, OGLUM11G01470, OGLUM11G06980, OGLUM11G17060, OGLUM06G26420, OGLUM09G18950, OGLUM02G11200, OGLUM07G15570, EPlOGLuG00000003482, OGLUM07G26120,
OGLUM12G00060, OGLUM01G24100, OGLUM06G14570, OGLUM01G00370, OGLUM01G36600, OGLUM06G22170, OGLUM07G06770, OGLUM01G10010, OGLUM02G07970, OGLUM03G30010, OGLUM02G23810, OGLUM03G10350, OGLUM06G14240, OGLUM03G23250, EPlOGLuG00000002443, OGLUM12G03610, OGLUM03G17330, OGLUM08G15860, OGLUM11G04410, OGLUM08G21170, OGLUM03G06640, OGLUM06G28680, OGLUM06G12120, OGLUM02G09110, OGLUM01G46710,
OGLUM02G31220, OGLUM07G13250, EPlOGLuG00000000452, OGLUM02G38360, OGLUM12G09140, OGLUM01G18580, OGLUM11G17070, OGLUM08G08240, OGLUM06G08460, OGLUM04G09750, OGLUM04G14090, OGLUM07G20600, OGLUM02G24730, OGLUM09G14920, OGLUM03G20650, EPlOGLuG00000001347, OGLUM04G29390, OGLUM03G33960, OGLUM09G13420, OGLUM05G27150, OGLUM05G24540, OGLUM07G19400, OGLUM08G06760, OGLUM01G45050, OGLUM12G11310,
OGLUM03G02770, OGLUM05G01010, OGLUM08G03850, OGLUM03G14890, OGLUM10G17230, OGLUM05G18170, OGLUM01G06440, OGLUM11G09050, OGLUM03G20080, OGLUM07G10920, OGLUM04G17460, OGLUM06G26890, OGLUM05G13880, OGLUM04G13370, OGLUM01G24240, EPlOGLuG00000000279, OGLUM06G00460, OGLUM05G06640, OGLUM02G02460, OGLUM10G19760, OGLUM11G13610, OGLUM05G06090, OGLUM02G35870, OGLUM02G18680, OGLUM06G10300,
OGLUM07G08310, OGLUM04G24100, OGLUM01G37670, OGLUM01G36340, OGLUM05G17460, OGLUM07G18350, OGLUM05G13340, OGLUM01G04190, OGLUM12G19250, OGLUM02G34360, OGLUM02G27490, OGLUM04G06780, OGLUM05G01860, OGLUM01G30860, OGLUM08G23770, OGLUM03G39610, OGLUM05G29670, OGLUM06G11740, OGLUM07G10340, OGLUM06G06430, OGLUM08G23340, OGLUM05G15770, OGLUM02G39420, OGLUM12G20300, OGLUM10G12410,
OGLUM03G15760, OGLUM08G24990, OGLUM03G38650, OGLUM04G25710, OGLUM06G18390, OGLUM12G11270, OGLUM01G39910, OGLUM07G00420, OGLUM12G19630, OGLUM01G22740, OGLUM10G17360, OGLUM01G18810, OGLUM11G11150, OGLUM03G15800, OGLUM03G05420, OGLUM04G07080, OGLUM04G16580, OGLUM10G05740, OGLUM02G37100, OGLUM12G20340, OGLUM05G03490, OGLUM02G30630, OGLUM08G02010, OGLUM12G10620, OGLUM07G19600,
OGLUM03G12500, OGLUM12G21830, OGLUM06G03260, OGLUM04G19300, OGLUM09G05250, OGLUM12G03630, OGLUM04G21650, OGLUM01G20470, OGLUM02G23110, OGLUM06G06450, OGLUM09G15440, OGLUM05G09470, OGLUM05G03380, OGLUM05G21280, OGLUM02G18730, OGLUM02G37570, OGLUM08G07980, OGLUM04G25380, OGLUM11G08010, OGLUM08G15330, OGLUM02G23980, OGLUM05G01360, OGLUM12G04410, OGLUM03G06100, OGLUM04G11560,
OGLUM01G10150, OGLUM07G02170, OGLUM06G06490, OGLUM01G36820, OGLUM12G20990, OGLUM12G05300, OGLUM07G08130, OGLUM07G23680, OGLUM05G23070, OGLUM03G34300, OGLUM03G27810, OGLUM06G06290, OGLUM01G34650, OGLUM06G08970, OGLUM03G25610, OGLUM03G14790, OGLUM02G18780, OGLUM05G17830, OGLUM12G05500, OGLUM10G18810, OGLUM11G22170, OGLUM10G13580, OGLUM08G03380, OGLUM07G23960, OGLUM10G19680,
OGLUM01G35250, OGLUM05G05450, OGLUM06G03570, OGLUM05G08830, OGLUM08G00330, OGLUM03G08200, OGLUM05G23530, OGLUM06G11620, OGLUM07G06030, OGLUM05G00140, OGLUM09G03790, OGLUM07G03390, OGLUM07G00550, OGLUM10G11430, OGLUM04G22760, OGLUM04G13970, OGLUM07G09080, OGLUM05G05650, OGLUM03G23310, OGLUM02G22430, OGLUM05G28280, OGLUM03G32750, OGLUM06G10860, EPlOGLuG00000001455, OGLUM02G07230,
OGLUM06G24060, OGLUM06G25540, OGLUM03G02120, OGLUM03G08540, OGLUM03G33090, EPlOGLuG00000000309, OGLUM10G18860, OGLUM04G28950, OGLUM06G17490, OGLUM02G22060, OGLUM08G15600, OGLUM01G05020, OGLUM12G08000, EPlOGLuG00000000549, OGLUM03G05660, OGLUM10G13770, OGLUM11G13290, OGLUM09G17880, EPlOGLuG00000001283, OGLUM01G16350, OGLUM09G16510, OGLUM09G06270, OGLUM01G41390, OGLUM12G06580, OGLUM04G14540,
OGLUM06G22190, OGLUM03G18310, OGLUM10G13790, OGLUM06G24160, OGLUM07G05110, OGLUM02G24700, OGLUM10G01120, OGLUM10G08250, OGLUM01G48280, OGLUM01G34630, OGLUM07G09830, OGLUM11G09230, OGLUM05G26850, OGLUM02G12910, OGLUM07G11500, OGLUM05G03350, OGLUM03G29770, OGLUM03G32440, OGLUM01G06740, OGLUM01G39130, OGLUM08G11360, OGLUM03G08900, OGLUM03G00770, OGLUM04G27990, OGLUM10G12200,
OGLUM08G22920, OGLUM01G18480, OGLUM08G11540, OGLUM05G21930, OGLUM05G08210, OGLUM08G03330, OGLUM07G23110, OGLUM06G13170, OGLUM09G16600, OGLUM12G10920, OGLUM01G46350, OGLUM03G37440, OGLUM05G13760, OGLUM04G05020, OGLUM09G07880, OGLUM05G12650, OGLUM11G20410, OGLUM09G03550, OGLUM03G19350, OGLUM02G34420, OGLUM05G12350, OGLUM02G04940, OGLUM10G19900, OGLUM04G03520, OGLUM06G15350,
OGLUM02G23660, OGLUM03G10340, OGLUM04G07360, OGLUM12G03040, EPlOGLuG00000000268, OGLUM04G16750, OGLUM05G03650, OGLUM07G20540, OGLUM05G07000, OGLUM03G28720, OGLUM04G02570, OGLUM08G10160, OGLUM04G00850, OGLUM08G06400, OGLUM04G19330, OGLUM03G39480, OGLUM09G02710, OGLUM03G13930, OGLUM01G38710, OGLUM04G00930, OGLUM01G07790, OGLUM09G15200, OGLUM05G26920, OGLUM01G43400, OGLUM06G11000,
OGLUM06G27980, OGLUM12G16540, OGLUM12G08460, OGLUM01G33620, OGLUM02G29370, OGLUM03G22520, OGLUM06G04970, OGLUM04G27200, OGLUM02G17950, OGLUM08G19110, OGLUM12G01600, OGLUM03G14300, OGLUM01G34010, OGLUM10G17880, OGLUM02G27510, OGLUM06G23150, OGLUM09G11120, OGLUM06G17900, OGLUM01G03740, OGLUM10G18320, OGLUM08G11290, OGLUM05G20160, OGLUM03G13920, OGLUM07G27120, OGLUM02G20600,
OGLUM06G22040, OGLUM07G04240, OGLUM07G18390, OGLUM07G14550, OGLUM05G02700, OGLUM10G06240, OGLUM02G31370, OGLUM01G02630, OGLUM09G09500, OGLUM02G18440, OGLUM05G25800, OGLUM06G26870, OGLUM09G17170, OGLUM08G00830, OGLUM07G25220, OGLUM03G22360, OGLUM05G00270, OGLUM09G12300, OGLUM09G01210, OGLUM09G18290, OGLUM04G30660, OGLUM07G14330, OGLUM04G03890, OGLUM09G18610, OGLUM10G15710,
OGLUM07G17730, OGLUM12G15350, OGLUM02G11390, OGLUM10G06850, OGLUM05G14360, OGLUM03G21270, OGLUM06G15480, OGLUM04G27770, OGLUM06G12770, OGLUM01G07930, OGLUM03G15670, OGLUM11G17830, OGLUM03G06740, OGLUM02G16480, OGLUM09G04670, OGLUM03G05560, OGLUM07G00140, OGLUM04G14850, OGLUM07G18700, OGLUM01G46820, OGLUM12G20620, OGLUM04G09390, OGLUM04G09760, OGLUM01G12860, OGLUM07G25910,
OGLUM01G29870, OGLUM03G31810, OGLUM06G22560, OGLUM04G14920, OGLUM02G14410, EPlOGLuG00000000110, OGLUM08G07130, OGLUM01G20360, OGLUM11G12440, OGLUM07G19880, OGLUM01G13360, OGLUM01G46520, OGLUM09G03860, OGLUM07G16570, OGLUM06G06660, OGLUM04G23510, OGLUM06G29440, OGLUM01G05170, OGLUM12G17660, OGLUM01G01380, OGLUM03G36190, OGLUM07G17490, OGLUM06G14870, OGLUM08G14980, OGLUM11G13650,
OGLUM03G30800, OGLUM03G29040, OGLUM11G01020, OGLUM05G14580, OGLUM01G13230, OGLUM12G12210, OGLUM07G27150, OGLUM08G02240, OGLUM12G15790, OGLUM07G10580, OGLUM11G05530, OGLUM02G27320, OGLUM04G21410, OGLUM10G09760, OGLUM07G17640, OGLUM03G13660, OGLUM02G29720, OGLUM05G05150, OGLUM02G22130, OGLUM01G06840, OGLUM06G04830, OGLUM12G13710, OGLUM07G06590, OGLUM08G05750, OGLUM05G27410,
OGLUM02G21080, OGLUM07G25020, OGLUM02G01350, OGLUM04G20020, OGLUM05G03550, OGLUM01G11380, EPlOGLuG00000002746, OGLUM12G02800, OGLUM02G19980, OGLUM06G01250, OGLUM03G15340, OGLUM11G16990, OGLUM03G36090, OGLUM02G35400, OGLUM05G10600, OGLUM07G08510, OGLUM10G18430, OGLUM02G22120, OGLUM03G09980, OGLUM07G18990, OGLUM05G13800, OGLUM01G02300, OGLUM03G07030, OGLUM08G01830, OGLUM03G34540,
OGLUM08G12410, OGLUM05G21160, OGLUM05G27550, OGLUM05G24270, OGLUM10G10540, OGLUM01G33060, OGLUM02G07740, OGLUM06G05230, OGLUM12G21450, OGLUM02G17660, OGLUM06G05040, OGLUM03G19830, OGLUM05G07880, OGLUM01G19460, OGLUM09G02770, OGLUM03G29560, OGLUM12G19490, OGLUM03G21800, OGLUM10G06970, OGLUM10G02670, OGLUM03G37100, OGLUM01G08150, OGLUM05G28770, OGLUM07G15800, OGLUM07G07130,
OGLUM01G41330, OGLUM07G17460, OGLUM08G13440, OGLUM02G36170, OGLUM10G13930, OGLUM10G10110, OGLUM02G28970, OGLUM04G15240, OGLUM02G39250, OGLUM12G09650, OGLUM11G18050, OGLUM05G16140, OGLUM04G06880, OGLUM05G05580, OGLUM07G16390, OGLUM11G02190, OGLUM06G26800, OGLUM05G25100, OGLUM12G05640, OGLUM03G30820, OGLUM03G38490, OGLUM02G37110, OGLUM05G25090, OGLUM02G04790, OGLUM11G04040,
OGLUM06G00320, EPlOGLuG00000002963, OGLUM12G14560, OGLUM08G09530, OGLUM07G06240, OGLUM04G03700, OGLUM01G29140, OGLUM01G25640, OGLUM05G09110, OGLUM05G04590, OGLUM07G02880, OGLUM11G17350, OGLUM07G20770, OGLUM02G27810, OGLUM09G18920, OGLUM09G13970, OGLUM08G00130, OGLUM02G24130, OGLUM01G22890, OGLUM06G19420, OGLUM02G12160, OGLUM12G10130, OGLUM01G08650, OGLUM09G19660, OGLUM09G07590,
OGLUM06G03080, OGLUM01G14770, OGLUM08G23050, OGLUM08G08740, OGLUM02G15000, OGLUM04G12270, OGLUM04G29510, OGLUM04G05450, OGLUM09G15650, OGLUM12G20820, OGLUM07G05530, OGLUM11G08430, OGLUM07G24190, OGLUM11G18130, OGLUM07G15960, OGLUM11G11420, OGLUM03G04090, OGLUM03G00890, OGLUM09G02810, OGLUM06G00670, OGLUM11G21950, OGLUM11G06530, OGLUM03G32700, OGLUM02G09810, OGLUM05G23080
